Organism: Mesobacillus subterraneus. Proteins placed by automatic annotation (unreviewed entries).

Sub-pathway: 4-methyl-5-(2-phosphoethyl)-thiazole from 5-(2-hydroxyethyl)-4-methylthiazole
Step 1 of 1: hydroxyethylthiazole kinase (EC 2.7.1.50). Genes: thiM (UB32_02355, A0A0D6ZFW9)
  5-(2-hydroxyethyl)-4-methylthiazole + ATP = 4-methyl-5-(2-phosphooxyethyl)-thiazole + ADP + H(+) [RHEA:24212]

Sub-pathway: thiamine phosphate from 4-amino-2-methyl-5-diphosphomethylpyrimidine and 4-methyl-5-(2-phosphoethyl)-thiazole
Step 1 of 1: thiamine phosphate synthase (EC 2.5.1.3). Genes: thiE (UB32_02365, A0A0D6ZCF5)
  2-[(2R,5Z)-2-carboxy-4-methylthiazol-5(2H)-ylidene]ethyl phosphate + 4-amino-2-methyl-5-(diphosphooxymethyl)pyrimidine + 2 H(+) = thiamine phosphate + CO2 + diphosphate [RHEA:47844]
  4-methyl-5-(2-phosphooxyethyl)-thiazole + 4-amino-2-methyl-5-(diphosphooxymethyl)pyrimidine + H(+) = thiamine phosphate + diphosphate [RHEA:22328]
  2-(2-carboxy-4-methylthiazol-5-yl)ethyl phosphate + 4-amino-2-methyl-5-(diphosphooxymethyl)pyrimidine + 2 H(+) = thiamine phosphate + CO2 + diphosphate [RHEA:47848]

Not placed at a step:
Member: tRNA uracil 4-sulfurtransferase (EC 2.8.1.4). Genes: thiI (UB32_01855, A0A0D6ZEW6)
  [ThiI sulfur-carrier protein]-S-sulfanyl-L-cysteine + a uridine in tRNA + 2 reduced [2Fe-2S]-[ferredoxin] + ATP + H(+) = [ThiI sulfur-carrier protein]-L-cysteine + a 4-thiouridine in tRNA + 2 oxidized [2Fe-2S]-[ferredoxin] + AMP + diphosphate [RHEA:24176]
  [ThiS sulfur-carrier protein]-C-terminal Gly-Gly-AMP + S-sulfanyl-L-cysteinyl-[cysteine desulfurase] + AH2 = [ThiS sulfur-carrier protein]-C-terminal-Gly-aminoethanethioate + L-cysteinyl-[cysteine desulfurase] + A + AMP + 2 H(+) [RHEA:43340]
Member: thiazole synthase (EC 2.8.1.10). Genes: thiG (UB32_01065, A0A0D6ZD66)
  [ThiS sulfur-carrier protein]-C-terminal-Gly-aminoethanethioate + 2-iminoacetate + 1-deoxy-D-xylulose 5-phosphate = [ThiS sulfur-carrier protein]-C-terminal Gly-Gly + 2-[(2R,5Z)-2-carboxy-4-methylthiazol-5(2H)-ylidene]ethyl phosphate + 2 H2O + H(+) [RHEA:26297]
Member: aminopyrimidine aminohydrolase (EC 3.5.99.2). Genes: UB32_01095 (A0A0D6ZE34)
  4-amino-5-aminomethyl-2-methylpyrimidine + H2O = 4-amino-5-hydroxymethyl-2-methylpyrimidine + NH4(+) [RHEA:31799]
  thiamine + H2O = 5-(2-hydroxyethyl)-4-methylthiazole + 4-amino-5-hydroxymethyl-2-methylpyrimidine + H(+) [RHEA:17509]

Pathway: thiamine diphosphate biosynthesis (cofactor biosynthesis) in Mesobacillus subterraneus.
